DTTP biosynthesis in Yoonia litorea

Class: Pyrimidine metabolism. Proteins placed by automatic annotation (unreviewed entries).

Member: thymidylate synthase (FAD) (EC 2.1.1.148). Genes: thyX (SAMN05444714_1806, A0A1I6MHM9)
  dUMP + (6R)-5,10-methylene-5,6,7,8-tetrahydrofolate + NADPH + H(+) = dTMP + (6S)-5,6,7,8-tetrahydrofolate + NADP(+) [RHEA:29043]
